Sulfur metabolism in unclassified Prevotella (metagenomic species pangenome msp_0918)
Subsystem of Gut microbiome atlas model msp_0918, a genome-scale metabolic model of unclassified Prevotella (metagenomic species pangenome msp_0918). It holds 5 reactions.
The model file names no subsystems; reactions are grouped by the subsystem or pathway that their identifiers have in BiGG, VMH, KEGG or MetaCyc, so a group may be only a fragment of its pathway.

- H2O + 3-phosphoadenylylsulfate => Phosphate + H+ + APS in the cytosol. 3'-Phospho-5'-adenylyl sulfate 3'(2')-phosphohydrolase (EC 3.1.3.7), no gene assigned.
- APS + FADH2 => FAD + AMP + Sulfite in the cytosol. AMP,sulfite:(FAD) oxidoreductase (EC 1.8.99.2), no gene assigned.
- H2O + O2 + Sulfite => H2O2 + Sulfate + H+ in the cytosol. Sulfite:oxygen oxidoreductase (EC 1.8.3.1), no gene assigned.
- 3 NADPH + 4 H+ + Sulfite => 3 H2O + 3 NADP + H2S in the cytosol. hydrogen-sulfide:NADP+ oxidoreductase (EC 1.8.1.2, 1.8.2.2), no gene assigned.
- H2O + O2 + S => H+ + Sulfite in the cytosol. Sulfur:oxygen oxidoreductase (EC 1.13.11.18), no gene assigned.